CTP biosynthesis via de novo pathway in Megasphaera cerevisiae DSM 20462

Class: Pyrimidine metabolism. Proteins placed by automatic annotation (unreviewed entries).

Sub-pathway: UDP from UMP (UMPK route)
Step 1 of 1: UMP kinase (EC 2.7.4.22). Genes: pyrH (AB840_00355, A0A0J6X139)
  UMP + ATP = UDP + ADP [RHEA:24400]

Sub-pathway: CTP from UDP
Step 2 of 2: CTP synthase (glutamine hydrolyzing) (EC 6.3.4.2). Genes: pyrG (AB840_05445, A0A0J6WYL5)
  UTP + L-glutamine + ATP + H2O = CTP + L-glutamate + ADP + phosphate + 2 H(+) [RHEA:26426]
  L-glutamine + H2O = L-glutamate + NH4(+) [RHEA:15889]
  UTP + NH4(+) + ATP = CTP + ADP + phosphate + 2 H(+) [RHEA:16597]
